NAD(+) biosynthesis in Pelotomaculum thermopropionicum SI

Class: Cofactor biosynthesis. Proteins placed by automatic annotation (unreviewed entries).

Sub-pathway: iminoaspartate from L-aspartate (oxidase route)
Step 1 of 1: L-aspartate oxidase (EC 1.4.3.16). Genes: NadB (PTH_0223, A5D5T7)
  L-aspartate + O2 = iminosuccinate + H2O2 [RHEA:25876]

Sub-pathway: nicotinate D-ribonucleotide from nicotinate
Step 1 of 1: nicotinate phosphoribosyltransferase (EC 6.3.4.21). Genes: PncB (PTH_1651, A5D1R4)
  5-phospho-alpha-D-ribose 1-diphosphate + nicotinate + ATP + H2O = nicotinate beta-D-ribonucleotide + ADP + phosphate + diphosphate [RHEA:36163]

Sub-pathway: quinolinate from iminoaspartate
Step 1 of 1: quinolinate synthase (EC 2.5.1.72). Genes: NadA (PTH_0229, A5D5Q5)
  iminosuccinate + dihydroxyacetone phosphate = quinolinate + phosphate + 2 H2O + H(+) [RHEA:25888]

Sub-pathway: nicotinate D-ribonucleotide from quinolinate
Step 1 of 1: nicotinate-nucleotide diphosphorylase (carboxylating) (EC 2.4.2.19). Genes: NadC (PTH_0226, A5D5U1)
  nicotinate beta-D-ribonucleotide + CO2 + diphosphate = quinolinate + 5-phospho-alpha-D-ribose 1-diphosphate + 2 H(+) [RHEA:12733]

Sub-pathway: deamido-NAD(+) from nicotinate D-ribonucleotide
Step 1 of 1: nicotinate-nucleotide adenylyltransferase (EC 2.7.7.18). Genes: NadD (PTH_0835, A5D412)
  nicotinate beta-D-ribonucleotide + ATP + H(+) = deamido-NAD(+) + diphosphate [RHEA:22860]

Sub-pathway: NAD(+) from deamido-NAD(+) (L-Gln route)
Step 1 of 1: NAD(+) synthase (glutamine-hydrolyzing) (EC 6.3.5.1). Genes: nadE (PTH_0918, A5D3S6)
  deamido-NAD(+) + L-glutamine + ATP + H2O = L-glutamate + AMP + diphosphate + NAD(+) + H(+) [RHEA:24384]
